Organism: Lactococcus lactis 1064-C11
Source: Lactococcus_lactis_1064_C11_PGDB PathoLogic 1.0 (computationally predicted pathway/genome database)

Steps:
1. ADP [in] + phosphate [in] + 4 H+ [out] <=> ATP [in] + H2O [in] + 3 H+ [in] (EC 7.1.2.2)
   enzyme: ATP synthase epsilon chain, encoded by atpC (PPHIGDPK_00037)
   enzyme: ATP synthase gamma chain, encoded by atpG (PPHIGDPK_00039)
   enzyme: ATP synthase subunit delta, encoded by atpH (PPHIGDPK_00041)
   enzyme: ATP synthase subunit b, encoded by atpF (PPHIGDPK_00042)
   enzyme: ATP synthase subunit a, encoded by atpB (PPHIGDPK_00043)
   enzyme: ATP synthase subunit c, encoded by atpE (PPHIGDPK_00044)
   enzyme: ATP synthase subunit beta, encoded by atpD (PPHIGDPK_00038)
   enzyme: ATP synthase subunit alpha, encoded by atpA (PPHIGDPK_00040)

Genes (8): atpC, atpG, atpH, atpF, atpB, atpE, atpD, atpA

This is the pathway ATP biosynthesis

Identifier: PWY-7980
Pathway class: Generation of Precursor Metabolites and Energy
Linked pathways: ATP -> adenosine deoxyribonucleotides de novo biosynthesis II; ADP -> adenosine ribonucleotides de novo biosynthesis
Evidence: computational
